One subsystem of EMBL GEMs Hyphomonas jannaschiana VP2, a genome-scale metabolic model of Hyphomonas jannaschiana VP2: 4 reactions and 4 genes.
The model file names no subsystems; reactions are grouped by the subsystem or pathway that their identifiers have in BiGG, VMH, KEGG or MetaCyc, so a group may be only a fragment of its pathway.

reaction | equation | compartment | EC | gene rule | PMID
2 Methylprop 2 enoyl CoA  2 Methylbut 2 enoyl CoA | H2O + Trans-2-Methylbut-2-enoyl-CoA ⇌ (S)-3-Hydroxy-2-methylbutyryl-CoA | cytosol | 4.2.1.17 | WP_035583653.1 or WP_051597590.1 | -
3 hydroxyacyl CoA dehydrogenase  2 Methylacetoacetyl CoA | NAD+ + (S)-3-Hydroxy-2-methylbutyryl-CoA ⇌ H+ + NADH + 2-Methyl-3-acetoacetyl-CoA | cytosol | 1.1.1.35 | - | -
2-Methylacetyl-CoA thiolase | CoA + 2-Methyl-3-acetoacetyl-CoA → Acetyl-CoA + Propanoyl-CoA | cytosol | 2.3.1.9 | WP_035577148.1 or WP_035577677.1 | -
2-oxoisovalerate dehydrogenase (acylating; 3-methyl-2-oxopentanoate) | (S)-3-Methyl-2-oxopentanoate + CoA + NAD+ → CO2 + NADH + 2-Methylbutanoyl-CoA | cytosol | 1.2.1.25 | - | -

Subsystem: Valine, leucine and isoleucine degradation